A KEGG organism pathway
Organism: Sphaerodactylus townsendi (Townsend's least gecko) (Eukaryotes > Animals > Reptiles > Squamata)
Projected from a reference pathway through KEGG orthologs, so not all of it need apply to this organism.

Interactions and regulation (reference wiring, genes placed by orthology):
Key: -> activation, -| inhibition, => induced expression, =| repressed expression, --- binding, -+- dissociation, ..> indirect effect, -/- lost interaction, ... state change.
PEX1 is linked to PEX6 (relation type not given)
PEX6 is linked to PEX26 (relation type not given)
PEX7 is linked to PEX5/PEX5L (relation type not given)
PEX5/PEX5L is linked to PEX14 (relation type not given)
PEX13 is linked to PEX14 (relation type not given)

Genes:
IDH2 (125424485): isocitrate dehydrogenase [NADP], mitochondrial [K00031; EC 1.1.1.42]
IDH1 (125427057): isocitrate dehydrogenase [NADP] cytoplasmic [K00031; EC 1.1.1.42]
XDH (125439847): xanthine dehydrogenase/oxidase isoform X1 [K00106; EC 1.17.1.4, 1.17.3.2]
ACOX1 (125429137): peroxisomal acyl-coenzyme A oxidase 1 isoform X1 [K00232; EC 1.3.3.6]
ACOX3 (125440025): peroxisomal acyl-coenzyme A oxidase 3 [K00232; EC 1.3.3.6]
DDO (125430677): D-aspartate oxidase [K00272; EC 1.4.3.1]
DAO (125442751): D-amino-acid oxidase [K00273; EC 1.4.3.3]
PIPOX (125445509): LOW QUALITY PROTEIN: peroxisomal sarcosine oxidase [K00306; EC 1.5.3.1, 1.5.3.7]
PAOX (125437519): peroxisomal N(1)-acetyl-spermine/spermidine oxidase [K00308; EC 1.5.3.13]
PHYH (125435031): phytanoyl-CoA dioxygenase, peroxisomal isoform X1 [K00477; EC 1.14.11.18]
125427689: carnitine O-acetyltransferase-like [K00624; EC 2.3.1.7]
CRAT (125441819): carnitine O-acetyltransferase [K00624; EC 2.3.1.7]
GNPAT (125427347): dihydroxyacetone phosphate acyltransferase isoform X1 [K00649; EC 2.3.1.42]
125427301: acyl-coenzyme A amino acid N-acyltransferase 1-like [K00659; EC 2.3.1.65, 3.1.2.27, 3.1.2.2]
BAAT (125436721): bile acid-CoA:amino acid N-acyltransferase [K00659; EC 2.3.1.65, 3.1.2.27, 3.1.2.2]
AGPS (125426475): alkyldihydroxyacetonephosphate synthase, peroxisomal [K00803; EC 2.5.1.26]
AGXT (125438641): alanine--glyoxylate aminotransferase [K00830; EC 2.6.1.44, 2.6.1.45, 2.6.1.51]
MVK (125443110): mevalonate kinase [K00869; EC 2.7.1.36]
MLYCD (125443582): LOW QUALITY PROTEIN: malonyl-CoA decarboxylase, mitochondrial [K01578; EC 4.1.1.9]
125443583: LOW QUALITY PROTEIN: malonyl-CoA decarboxylase, mitochondrial-like [K01578; EC 4.1.1.9]
HMGCLL1 (125432886): 3-hydroxymethyl-3-methylglutaryl-CoA lyase, cytoplasmic isoform X1 [K01640; EC 4.1.3.4]
HMGCL (125434113): hydroxymethylglutaryl-CoA lyase, mitochondrial [K01640; EC 4.1.3.4]
AMACR (125436830): alpha-methylacyl-CoA racemase [K01796; EC 5.1.99.4]
ACSL6 (125429182): long-chain-fatty-acid--CoA ligase 6 isoform X1 [K01897; EC 6.2.1.3]
ACSL5 (125437603): long-chain-fatty-acid--CoA ligase 5 [K01897; EC 6.2.1.3]
ACSL3 (125437810): fatty acid CoA ligase Acsl3 [K01897; EC 6.2.1.3]
ACSL1 (125439837): long-chain-fatty-acid--CoA ligase 1 isoform X1 [K01897; EC 6.2.1.3]
ACSL4 (125442713): long-chain-fatty-acid--CoA ligase 4 isoform X1 [K01897; EC 6.2.1.3]
NUDT12 (125436686): NAD-capped RNA hydrolase NUDT12 [K03426; EC 3.6.1.22]
NUDT13 (125438622): NAD(P)H pyrophosphatase NUDT13, mitochondrial isoform X1 [K03426; EC 3.6.1.22]
CAT (125426579): catalase isoform X1 [K03781; EC 1.11.1.6]
SOD2 (125428188): superoxide dismutase [Mn], mitochondrial [K04564; EC 1.15.1.1]
SOD1 (125431109): superoxide dismutase [Cu-Zn] [K04565; EC 1.15.1.1]
ABCD1 (125429318): ATP-binding cassette sub-family D member 1 [K05675; EC 7.6.2.4]
ABCD2 (125434770): ATP-binding cassette sub-family D member 2 [K05676; EC 7.6.2.4]
ABCD3 (125432920): ATP-binding cassette sub-family D member 3 [K05677; EC 7.6.2.4]
ABCD4 (125426524): lysosomal cobalamin transporter ABCD4 isoform X1 [K05678; EC 7.6.2.8]
CROT (125440774): peroxisomal carnitine O-octanoyltransferase [K05940; EC 2.3.1.137]
125434748: peroxisome biogenesis factor 2-like [K06664; EC 2.3.2.27, 2.3.2.36]
PEX2 (125438993): peroxisome biogenesis factor 2 [K06664; EC 2.3.2.27, 2.3.2.36]
EHHADH (125438180): peroxisomal bifunctional enzyme [K07514; EC 4.2.1.17, 1.1.1.35, 5.3.3.8]
PECR (125427184): peroxisomal trans-2-enoyl-CoA reductase [K07753; EC 1.3.1.38]
EPHX2 (125444313): bifunctional epoxide hydrolase 2 [K08726; EC 3.3.2.10, 3.1.3.76]
SLC27A5 (125445352): LOW QUALITY PROTEIN: bile acyl-CoA synthetase [K08746; EC 6.2.1.-, 6.2.1.3]
SLC27A2 (125446204): LOW QUALITY PROTEIN: very long-chain acyl-CoA synthetase [K08746; EC 6.2.1.-, 6.2.1.3]
SCP2 (125432896): sterol carrier protein 2 isoform X1 [K08764; EC 2.3.1.176]
125429067: peroxisomal acyl-coenzyme A oxidase 2-like isoform X1 [K10214; EC 1.17.99.3]
125429068: peroxisomal acyl-coenzyme A oxidase 2-like [K10214; EC 1.17.99.3]
125444616: dehydrogenase/reductase SDR family member 4 [K11147; EC 1.1.-.-]
PRDX5 (125436856): peroxiredoxin-5, mitochondrial [K11187; EC 1.11.1.24]
HAO2 (125425236): 2-Hydroxyacid oxidase 2 [K11517; EC 1.1.3.15]
HAO1 (125438022): 2-Hydroxyacid oxidase 1 [K11517; EC 1.1.3.15]
ACOT8 (125433863): acyl-coenzyme A thioesterase 8 [K11992; EC 3.1.2.27]
HACL1 (125441283): 2-hydroxyacyl-CoA lyase 1 isoform X1 [K12261; EC 4.1.2.63]
HSD17B4 (125436558): peroxisomal multifunctional enzyme type 2 [K12405; EC 1.1.1.-, 4.2.1.107, 4.2.1.119]
ECH1 (125434204): delta(3,5)-Delta(2,4)-dienoyl-CoA isomerase, mitochondrial [K12663; EC 5.3.3.21]
DECR2 (125431812): peroxisomal 2,4-dienoyl-CoA reductase [(3E)-enoyl-CoA-producing] isoform X1 [K13237; EC 1.3.1.124]
125439329: enoyl-CoA delta isomerase 2-like isoform X1 [K13239; EC 5.3.3.8]
ECI2 (125439417): enoyl-CoA delta isomerase 2 [K13239; EC 5.3.3.8]
125425385: LOW QUALITY PROTEIN: nitric oxide synthase, inducible-like [K13241; EC 1.14.13.39]
PMVK (125436527): phosphomevalonate kinase [K13273; EC 2.7.4.2]
PRDX1 (125433780): peroxiredoxin-1 isoform X1 [K13279; EC 1.11.1.24]
125425160: glutathione S-transferase kappa 1-like [K13299; EC 2.5.1.18]
GSTK1 (125425191): glutathione S-transferase kappa 1 [K13299; EC 2.5.1.18]
PEX16 (125426153): peroxin-16 [K13335]
PEX3 (125428757): peroxin-3 [K13336]
PEX1 (125440510): peroxin-1 [K13338; EC 3.6.4.-]
PEX6 (125424872): peroxin-6 [K13339; EC 3.6.4.-]
PEX26 (125434791): peroxin-26 [K13340]
PEX7 (125429087): peroxin-7 [K13341]
PEX5 (125436504): peroxin-5 [K13342]
PEX5L (125438374): peroxin-5 [K13342]
PEX14 (125445941): peroxin-14 [K13343]
PEX13 (125445006): peroxin-13 [K13344]
125433896: peroxisome assembly protein 12-like [K13345]
125445598: peroxisome assembly protein 12-like [K13345]
PEX10 (125445756): peroxisome biogenesis factor 10 [K13346; EC 2.3.2.27]
PXMP2 (125442350): peroxisomal membrane protein 2 [K13347]
MPV17L2 (125432616): protein Mpv17 [K13348]
MPV17L (125431500): Mpv17-like protein [K13349]
125445065: Mpv17-like protein [K13349]
PXMP4 (125432477): peroxisomal membrane protein 4 [K13350]
PEX11A (125446115): peroxisomal membrane protein 11A [K13351]
PEX11B (125442353): peroxisomal membrane protein 11B [K13352]
PEX11G (125432864): peroxisomal membrane protein 11C isoform X1 [K13353]
SLC25A17 (125435259): peroxisomal membrane protein PMP34 [K13354]
NUDT19 (125443706): acyl-coenzyme A diphosphatase NUDT19 [K13355; EC 3.6.1.77]
FAR1 (125425989): fatty acyl-CoA reductase 1 isoform X1 [K13356; EC 1.2.1.84]
FAR2 (125443326): fatty acyl-CoA reductase 2 [K13356; EC 1.2.1.84]
NUDT7 (125443851): peroxisomal coenzyme A diphosphatase NUDT7 isoform X1 [K17879; EC 3.6.1.77]

This pathway is Peroxisome - Sphaerodactylus townsendi (Townsend's least gecko).
KEGG pathway stow04146
Class: Cellular Processes > Transport and catabolism
